One subsystem of EMBL GEMs Altererythrobacter xiamenensis CGMCC 1 12494, a genome-scale metabolic model of Altererythrobacter xiamenensis CGMCC 1 12494: 3 reactions and 3 genes.
The model file names no subsystems; reactions are grouped by the subsystem or pathway that their identifiers have in BiGG, VMH, KEGG or MetaCyc, so a group may be only a fragment of its pathway.

reaction | equation | compartment | EC | gene rule | PMID
Adenylate kinase (d form) | DAMP + DATP <-> 2 DADP | cytosol | - | WP_086436138.1 | -
Adenylate kinase | CMP + CTP <-> 2 CDP | cytosol | - | - | -
Sulfate adenylyltransferase | ATP + H+ + Sulfate -> Adenosine 5'-phosphosulfate + Diphosphate | cytosol | 2.7.7.4 | WP_086438304.1 and WP_086438305.1 | -

Subsystem: Nucleotides